One subsystem of EMBL GEMs Beutenbergia cavernae DSM 12333, a genome-scale metabolic model of Beutenbergia cavernae DSM 12333: 5 reactions and 4 genes.
The model file names no subsystems; reactions are grouped by the subsystem or pathway that their identifiers have in BiGG, VMH, KEGG or MetaCyc, so a group may be only a fragment of its pathway.

reaction | equation | compartment | EC | gene rule | PMID
Agmatine deaminase | Agmatine + H2O → H+ + Ammonium + N-Carbamoylputrescine | cytosol | 3.5.3.12 | - | -
N-carbamoylputrescine amidohydrolase | 2 H+ + 2 H2O + N-Carbamoylputrescine → Bicarbonate + Ammonium + Putrescine | cytosol | - | WP_015883064.1 | -
Carbamate kinase | ATP + CO2 + Ammonium ⇌ ADP + Carbamoyl phosphate + 2 H+ | cytosol | 2.7.2.2 | WP_012725626.1 | -
GLYCL 2 | CO2 + 5,10-Methylenetetrahydrofolate + NADH + Ammonium → Glycine + NAD+ + 5,6,7,8-Tetrahydrofolate | cytosol | 2.1.2.10 | WP_015882410.1 | -
Carboxylic acid dissociation | CO2 + H2O ⇌ Carbonic acid | cytosol | - | WP_015881594.1 | -

Subsystem: Nitrogen metabolism